Tetrahydrofolate biosynthesis in Salisediminibacterium beveridgei

Class: Cofactor biosynthesis. Proteins placed by automatic annotation (unreviewed entries).

Sub-pathway: 2-amino-4-hydroxy-6-hydroxymethyl-7,8-dihydropteridine diphosphate from 7,8-dihydroneopterin triphosphate
Step 3 of 4: dihydroneopterin aldolase (EC 4.1.2.25). Genes: folB (BBEV_3304, A0A1D7R021)
  7,8-dihydroneopterin = 6-hydroxymethyl-7,8-dihydropterin + glycolaldehyde [RHEA:10540]
Step 4 of 4: 2-amino-4-hydroxy-6-hydroxymethyldihydropteridine diphosphokinase (EC 2.7.6.3). Genes: folK (BBEV_3303, A0A1D7R011)
  6-hydroxymethyl-7,8-dihydropterin + ATP = (7,8-dihydropterin-6-yl)methyl diphosphate + AMP + H(+) [RHEA:11412]

Sub-pathway: 7,8-dihydrofolate from 2-amino-4-hydroxy-6-hydroxymethyl-7,8-dihydropteridine diphosphate and 4-aminobenzoate
Step 1 of 2: dihydropteroate synthase (EC 2.5.1.15). Genes: sul (BBEV_3305, A0A1D7R014)
  (7,8-dihydropterin-6-yl)methyl diphosphate + 4-aminobenzoate = 7,8-dihydropteroate + diphosphate [RHEA:19949]

Sub-pathway: 5,6,7,8-tetrahydrofolate from 7,8-dihydrofolate
Step 1 of 1: dihydrofolate reductase (EC 1.5.1.3). Genes: dfrA (BBEV_0629, A0A1D7QSQ1)
  (6S)-5,6,7,8-tetrahydrofolate + NADP(+) = 7,8-dihydrofolate + NADPH + H(+) [RHEA:15009]
